# Glycine, serine and threonine metabolism - Anolis carolinensis (green anole)
KEGG pathway acs00260
Organism: Anolis carolinensis (green anole) (Eukaryotes > Animals > Reptiles > Squamata)
Projected from a reference pathway through KEGG orthologs, so not all of it need apply to this organism.
Class: Metabolism > Amino acid metabolism

Serine is derived from 3-phospho-D-glycerate, an intermediate of glycolysis, and glycine is derived from serine. Threonine is an essential amino acid, which animals cannot synthesize. In bacteria and plants, threonine is derived from aspartate.

Betaine biosynthesis, choline => betaine (module M00555, complete in this genome)
Step 1: Choline => Betaine aldehyde. Choline + Acceptor <=> Betaine aldehyde + Reduced acceptor (R01025, EC 1.1.99.1). Catalysed by choline dehydrogenase: chdh (100563914).
Step 2: Betaine aldehyde => Betaine. Betaine aldehyde + NAD+ + H2O <=> Betaine + NADH + 2 H+ (R02565, EC 1.2.1.8). Catalysed by aldehyde dehydrogenase family 7 member A1: aldh7a1 (100560663). Alternatively: Betaine aldehyde + NADP+ + H2O <=> Betaine + NADPH + 2 H+ (R02566, EC 1.2.1.8). Catalysed by aldehyde dehydrogenase family 7 member A1: aldh7a1.

Glycine cleavage system (module M00621, complete in this genome)
Step 1: Glycine + Lipoylprotein <=> [Protein]-S8-aminomethyldihydrolipoyllysine + CO2 (R03425, EC 1.4.4.2). Catalysed by glycine cleavage system P protein (glycine dehydrogenase): gldc (100551520).
Step 2: [Protein]-S8-aminomethyldihydrolipoyllysine + Tetrahydrofolate <=> Dihydrolipoylprotein + 5,10-Methylenetetrahydrofolate + Ammonia (R04125, EC 2.1.2.10). Catalysed by glycine cleavage system T protein (aminomethyltransferase): amt (100559645).
Step 3: Dihydrolipoylprotein => Lipoylprotein. Dihydrolipoylprotein + NAD+ <=> Lipoylprotein + NADH + H+ (R03815, EC 1.8.1.4). Catalysed by dihydrolipoyl dehydrogenase: dld (100561889).
Step 4: From the substrate of step 2: Glycine + Tetrahydrofolate => Ammonia + 5,10-Methylenetetrahydrofolate. Glycine + Tetrahydrofolate + NAD+ <=> 5,10-Methylenetetrahydrofolate + Ammonia + CO2 + NADH + H+ (R01221, EC 1.4.1.27). Catalysed by glycine cleavage system P protein (glycine dehydrogenase): gldc; dihydrolipoyl dehydrogenase: dld; glycine cleavage system T protein (aminomethyltransferase): amt; glycine cleavage system H protein: 100565290, gcsh (100566038).

Betaine metabolism, animals, betaine => glycine (module M00974, complete in this genome)
Step 1: Betaine => N,N-Dimethylglycine. Betaine + L-Homocysteine <=> N,N-Dimethylglycine + L-Methionine (R02821, EC 2.1.1.5). Catalysed by betaine-homocysteine S-methyltransferase: 100558455.
Step 2: N,N-Dimethylglycine => Sarcosine. N,N-Dimethylglycine + Tetrahydrofolate + Electron-transferring flavoprotein <=> Sarcosine + 5,10-Methylenetetrahydrofolate + Reduced electron-transferring flavoprotein (R01565, EC 1.5.8.4). Catalysed by dimethylglycine dehydrogenase: dmgdh (100564503).
Step 3: Sarcosine => Glycine. Sarcosine + Tetrahydrofolate + Electron-transferring flavoprotein <=> Glycine + 5,10-Methylenetetrahydrofolate + Reduced electron-transferring flavoprotein (R00611, EC 1.5.8.3). Catalysed by sarcosine dehydrogenase: sardh (100567227), sardh (103281982).

Cysteine biosynthesis, homocysteine + serine => cysteine (module M00338, complete in this genome)
Step 1: L-Serine + L-Homocysteine => L-Cystathionine. L-Serine + L-Homocysteine <=> L-Cystathionine + H2O (R01290, EC 4.2.1.22). Catalysed by cystathionine beta-synthase: cbs (100566358), 100566739.
Step 2: L-Cystathionine <=> L-Cysteine. L-Cystathionine + H2O <=> L-Cysteine + Ammonia + 2-Oxobutanoate (R01001, EC 4.4.1.1). Catalysed by cystathionine gamma-lyase: cth (100555553).

Creatine pathway (module M00047, complete in this genome)
Step 1: L-Arginine => Guanidinoacetate. L-Arginine + Glycine <=> L-Ornithine + Guanidinoacetate (R00565, EC 2.1.4.1). Catalysed by glycine amidinotransferase: gatm (100560810).
Step 2: Guanidinoacetate => Creatine. S-Adenosyl-L-methionine + Guanidinoacetate <=> S-Adenosyl-L-homocysteine + Creatine (R01883, EC 2.1.1.2). Catalysed by guanidinoacetate N-methyltransferase: gamt (100566527).
Step 3: Creatine => Phosphocreatine. ATP + Creatine <=> ADP + Phosphocreatine (R01881, EC 2.7.3.2). Catalysed by creatine kinase: ckmt1a (100552295), ckb (100554759), ckmt2 (100559238); creatine kinase M-type: ckm (100562721).
Step 4: Phosphocreatine => Creatinine. Phosphocreatine <=> Creatinine + Orthophosphate (R07420). Non-enzymatic.

Betaine degradation, bacteria, betaine => pyruvate (module M00975, partly present)
Step 1: Betaine => N,N-Dimethylglycine. Reaction R13016. No gene is listed for this step.
Step 2: N,N-Dimethylglycine => Sarcosine. Reaction R01565 (dmgdh), as in step 2 of module M00974.
Step 3: Sarcosine => Glycine. Sarcosine + H2O + Oxygen <=> Glycine + Formaldehyde + Hydrogen peroxide (R00610, EC 1.5.3.1). Catalysed by sarcosine oxidase / L-pipecolate oxidase: pipox (100562648).
Step 4: Glycine <=> L-Serine. 5,10-Methylenetetrahydrofolate + Glycine + H2O <=> Tetrahydrofolate + L-Serine (R00945, EC 2.1.2.1). Catalysed by glycine hydroxymethyltransferase: shmt1 (100551834), shmt2 (100552080).
Step 5: L-Serine => Pyruvate. L-Serine <=> Pyruvate + Ammonia (R00220, EC 4.3.1.17, 4.3.1.19). Catalysed by threonine dehydratase: 100558175; L-serine/L-threonine ammonia-lyase: sdsl (100554833), sds (100561268).

Serine biosynthesis, glycerate-3P => serine (module M00020, partly present)
Step 1: 3-Phospho-D-glycerate <=> 3-Phosphonooxypyruvate. 3-Phospho-D-glycerate + NAD+ <=> 3-Phosphonooxypyruvate + NADH + H+ (R01513, EC 1.1.1.95). Catalysed by D-3-phosphoglycerate dehydrogenase / 2-oxoglutarate reductase: phgdh (100559897).
Step 2: 3-Phosphonooxypyruvate <=> O-Phospho-L-serine. O-Phospho-L-serine + 2-Oxoglutarate <=> 3-Phosphonooxypyruvate + L-Glutamate (R04173, EC 2.6.1.52). Catalysed by phosphoserine aminotransferase: psat1 (100565357).
Step 3: O-Phospho-L-serine => L-Serine. Reaction R00582. No gene is listed for this step.

Further reactions
- L-Threonine <=> Glycine. L-Threonine <=> Glycine + Acetaldehyde (R00751, EC 4.1.2.48). Catalysed by threonine aldolase: 100564571.
- Glycine => Glyoxylate. Glycine + H2O + Oxygen <=> Glyoxylate + Ammonia + Hydrogen peroxide (R00366, EC 1.4.3.3). Catalysed by D-amino-acid oxidase: dao (100557335).
- Glycine <=> Sarcosine. S-Adenosyl-L-methionine + Glycine <=> S-Adenosyl-L-homocysteine + Sarcosine (R00367, EC 2.1.1.20). Catalysed by glycine N-methyltransferase: gnmt (100552842).
- Glycine <=> L-2-Amino-3-oxobutanoic acid. Acetyl-CoA + Glycine <=> CoA + L-2-Amino-3-oxobutanoic acid (R00371, EC 2.3.1.29). Catalysed by glycine C-acetyltransferase: gcat (100562818).
- Aminoacetone => Methylglyoxal. Aminoacetone + H2O + Oxygen <=> Methylglyoxal + Ammonia + Hydrogen peroxide (R02529, EC 1.4.3.21, 1.4.3.4). Catalysed by monoamine oxidase: maoa (100564182), 100564380; primary-amine oxidase: 100552532, 103279214.
- Glycine <=> Glyoxylate. Glycine + 2-Oxoglutarate <=> Glyoxylate + L-Glutamate (R00372, EC 2.6.1.44). Catalysed by alanine-glyoxylate transaminase / (R)-3-amino-2-methylpropionate-pyruvate transaminase: agxt2 (100565387); alanine-glyoxylate transaminase / serine-glyoxylate transaminase / serine-pyruvate transaminase: agxt (100559450).
- Glycine => 5-Aminolevulinate. Succinyl-CoA + Glycine <=> 5-Aminolevulinate + CoA + CO2 (R00830, EC 2.3.1.37). Catalysed by 5-aminolevulinate synthase: alas2 (100567696), alas1 (100567706).
- Glycine <=> L-Allothreonine. L-Allothreonine <=> Glycine + Acetaldehyde (R06171, EC 4.1.2.48). Catalysed by threonine aldolase: 100564571.
- L-Threonine => 2-Oxobutanoate. L-Threonine <=> 2-Oxobutanoate + Ammonia (R00996, EC 4.3.1.19). Catalysed by threonine dehydratase: 100558175; L-serine/L-threonine ammonia-lyase: sdsl, sds.
- L-Threonine => L-2-Amino-3-oxobutanoic acid. L-Threonine + NAD+ <=> L-2-Amino-3-oxobutanoic acid + NADH + H+ (R01465, EC 1.1.1.103). Catalysed by threonine 3-dehydrogenase: 100559095.
- L-Serine <=> Hydroxypyruvate. L-Serine + Pyruvate <=> Hydroxypyruvate + L-Alanine (R00585, EC 2.6.1.51). Catalysed by alanine-glyoxylate transaminase / serine-glyoxylate transaminase / serine-pyruvate transaminase: agxt.
- L-Serine <=> Glycine. L-Serine + Glyoxylate <=> Hydroxypyruvate + Glycine (R00588, EC 2.6.1.45). Catalysed by alanine-glyoxylate transaminase / serine-glyoxylate transaminase / serine-pyruvate transaminase: agxt.
- D-Serine <=> Pyruvate. D-Serine <=> Pyruvate + Ammonia (R00221, EC 4.3.1.18). Catalysed by D-serine ammonia-lyase: 100555440.
- L-Serine => L-Cysteine. L-Serine + Hydrogen sulfide <=> L-Cysteine + H2O (R00891, EC 4.2.1.22). Catalysed by cystathionine beta-synthase: cbs, 100566739.
- D-Glycerate <=> Hydroxypyruvate. D-Glycerate + NAD+ <=> Hydroxypyruvate + NADH + H+ (R01388, EC 1.1.1.81). Catalysed by glyoxylate/hydroxypyruvate reductase: grhpr (100558748).
- D-Glycerate <=> Hydroxypyruvate. D-Glycerate + NADP+ <=> Hydroxypyruvate + NADPH + H+ (R01392, EC 1.1.1.79, 1.1.1.81). Catalysed by glyoxylate/hydroxypyruvate reductase: grhpr.
- D-Glycerate => 2-Phospho-D-glycerate. D-Glycerate + ATP <=> 2-Phospho-D-glycerate + ADP (R08572, EC 2.7.1.165). Catalysed by glycerate 2-kinase: glyctk (100558398).
- 2-Phospho-D-glycerate <=> 3-Phospho-D-glycerate (R01518, EC 5.4.2.11). Catalysed by 2,3-bisphosphoglycerate-dependent phosphoglycerate mutase: pgam1 (100559697), pgam2 (100567602); bisphosphoglycerate/phosphoglycerate mutase: bpgm (100564984).

Compounds on the reference map, across all species
CO2; Ammonia; Pyruvate; Glycine; Glyoxylate; L-Aspartate; L-Serine; L-Tryptophan; L-Cysteine; Tetrahydrofolate; 2-Oxobutanoate; Choline; 5,10-Methylenetetrahydrofolate; Hydroxypyruvate; L-Threonine; 3-Phospho-D-glycerate; Sarcosine; D-Glycerate; L-Homoserine; Creatine; 5-Aminolevulinate; L-Aspartate 4-semialdehyde; Methylglyoxal; Betaine aldehyde; Guanidinoacetate; 2-Phospho-D-glycerate; Betaine; D-Serine; 1,3-Diaminopropane; O-Phospho-L-serine; N,N-Dimethylglycine; O-Phospho-L-homoserine; [Protein]-S8-aminomethyldihydrolipoyllysine; Aminoacetone; Lipoylprotein; L-Cystathionine; Phosphatidylserine; Dihydrolipoylprotein; 4-Phospho-L-aspartate; (R)-1-Aminopropan-2-ol; 3-Phosphonooxypyruvate; L-2,4-Diaminobutanoate; L-2-Amino-3-oxobutanoic acid; L-Allothreonine; Ectoine; N(gamma)-Acetyldiaminobutyrate; 5-Hydroxyectoine; N(alpha)-Acetyl-L-2,4-diaminobutyrate; (2S,3S)-2-Acetamido-3-hydroxy-4-aminobutyrate; 4-Amino-L-allothreonine

Modules complete in this genome
- Cysteine biosynthesis, homocysteine + serine => cysteine (M00338)
- Creatine pathway (M00047)
- Betaine biosynthesis, choline => betaine (M00555)
- Glycine cleavage system (M00621)
- Betaine metabolism, animals, betaine => glycine (M00974)

Related pathways
- Glycolysis / Gluconeogenesis; Citrate cycle (TCA cycle); Purine metabolism; Alanine, aspartate and glutamate metabolism; Cysteine and methionine metabolism; Valine, leucine and isoleucine biosynthesis; Arginine and proline metabolism; D-Amino acid metabolism; Glycerophospholipid metabolism; Sphingolipid metabolism; Pyruvate metabolism; Glyoxylate and dicarboxylate metabolism; Propanoate metabolism; Porphyrin metabolism; Sulfur metabolism
